Clusters of the STRING functional association network
Organism: Cynara cardunculus var. scolymus

Mixed, incl. Glyoxalase/fosfomycin resistance/dioxygenase domain, and L-arginine transmembrane transport: Ccrd_005277, Ccrd_003956, Ccrd_002048, Ccrd_001299, Ccrd_023787, Ccrd_017814, Ccrd_015678, Ccrd_014992, Ccrd_010655, Ccrd_010542, Ccrd_010555, Ccrd_000554, Ccrd_015641, Ccrd_015638, Ccrd_010554, Ccrd_021922
Glyoxalase/fosfomycin resistance/dioxygenase domain, and RNA cap guanine-N2 methyltransferase: Ccrd_003956, Ccrd_002048, Ccrd_001299, Ccrd_017814, Ccrd_014992, Ccrd_010655, Ccrd_010542, Ccrd_010555, Ccrd_000554, Ccrd_015641, Ccrd_010554
RNA cap guanine-N2 methyltransferase, and Amino-acid racemase activity: Ccrd_002048, Ccrd_001299, Ccrd_014992, Ccrd_010655, Ccrd_015641
Glyoxalase/fosfomycin resistance/dioxygenase domain: Ccrd_003956, Ccrd_017814, Ccrd_010555, Ccrd_000554, Ccrd_010554
L-arginine transmembrane transport, and Response to nickel cation: Ccrd_005277, Ccrd_023787, Ccrd_015678, Ccrd_015638, Ccrd_021922
Two pore domain potassium channel, and Response to nickel cation: Ccrd_022584, Ccrd_019630, Ccrd_011167, Ccrd_004929, Ccrd_010298
Mostly uncharacterized, incl. cGMP binding, and Egg cell-secreted protein 1.1-1.5: Ccrd_026395, Ccrd_026034, Ccrd_008934, Ccrd_008189, Ccrd_006975, Ccrd_006771, Ccrd_006583, Ccrd_006540, Ccrd_005717, Ccrd_004254, Ccrd_003665, Ccrd_003035, Ccrd_001291, Ccrd_001036, Ccrd_000389, Ccrd_023467, Ccrd_023163, Ccrd_021125, Ccrd_021071, Ccrd_020825, Ccrd_020281, Ccrd_018529, Ccrd_017834, Ccrd_017203, Ccrd_015897, Ccrd_014476, Ccrd_014224, Ccrd_011746, Ccrd_011717, Ccrd_011075, Ccrd_009882, Ccrd_009058, Ccrd_025627, Ccrd_025567, Ccrd_024812, Ccrd_008709, Ccrd_007365, Ccrd_006711, Ccrd_004416, Ccrd_005379, Ccrd_003301, Ccrd_004126, Ccrd_002841, Ccrd_002035, Ccrd_002144, Ccrd_021326, Ccrd_019935, Ccrd_017647, Ccrd_017322, Ccrd_025206, Ccrd_007057, Ccrd_020904, Ccrd_019890, Ccrd_018887, Ccrd_016421, Ccrd_013424
Mostly uncharacterized, incl. cGMP binding, and Egg cell-secreted protein 1.1-1.5: Ccrd_026395, Ccrd_026034, Ccrd_008934, Ccrd_008189, Ccrd_006975, Ccrd_006771, Ccrd_006583, Ccrd_004254, Ccrd_003665, Ccrd_001291, Ccrd_001036, Ccrd_000389, Ccrd_023467, Ccrd_023163, Ccrd_021125, Ccrd_021071, Ccrd_020825, Ccrd_020281, Ccrd_018529, Ccrd_017203, Ccrd_014476, Ccrd_014224, Ccrd_011717, Ccrd_009882, Ccrd_025627, Ccrd_025567, Ccrd_024812, Ccrd_008709, Ccrd_007365, Ccrd_006711, Ccrd_004416, Ccrd_005379, Ccrd_002035, Ccrd_002144, Ccrd_021326, Ccrd_017647, Ccrd_017322, Ccrd_025206, Ccrd_007057, Ccrd_020904, Ccrd_019890, Ccrd_018887, Ccrd_016421, Ccrd_013424
Mostly uncharacterized, incl. cGMP binding, and Egg cell-secreted protein 1.1-1.5: Ccrd_026395, Ccrd_026034, Ccrd_008189, Ccrd_006975, Ccrd_006771, Ccrd_006583, Ccrd_004254, Ccrd_003665, Ccrd_001291, Ccrd_001036, Ccrd_000389, Ccrd_023467, Ccrd_023163, Ccrd_021071, Ccrd_020825, Ccrd_020281, Ccrd_018529, Ccrd_017203, Ccrd_014476, Ccrd_014224, Ccrd_011717, Ccrd_009882, Ccrd_025627, Ccrd_025567, Ccrd_024812, Ccrd_008709, Ccrd_007365, Ccrd_006711, Ccrd_004416, Ccrd_002035, Ccrd_021326, Ccrd_017647, Ccrd_017322, Ccrd_025206, Ccrd_007057, Ccrd_020904, Ccrd_018887
Mostly uncharacterized, incl. Egg cell-secreted protein 1.1-1.5, and Determination of bilateral symmetry: Ccrd_026395, Ccrd_026034, Ccrd_006975, Ccrd_006771, Ccrd_003665, Ccrd_001291, Ccrd_000389, Ccrd_023163, Ccrd_021071, Ccrd_020825, Ccrd_020281, Ccrd_018529, Ccrd_014224, Ccrd_011717, Ccrd_025627, Ccrd_025567, Ccrd_024812, Ccrd_007365, Ccrd_002035, Ccrd_021326, Ccrd_017647, Ccrd_007057, Ccrd_020904
Mixed, incl. Egg cell-secreted protein 1.1-1.5, and Determination of bilateral symmetry: Ccrd_006975, Ccrd_006771, Ccrd_001291, Ccrd_000389, Ccrd_023163, Ccrd_021071, Ccrd_018529, Ccrd_014224, Ccrd_011717, Ccrd_025627, Ccrd_025567, Ccrd_024812, Ccrd_002035, Ccrd_021326, Ccrd_007057, Ccrd_020904
Mostly uncharacterized, incl. Egg cell-secreted protein 1.1-1.5, and Determination of bilateral symmetry: Ccrd_001291, Ccrd_000389, Ccrd_021071, Ccrd_018529, Ccrd_014224, Ccrd_011717, Ccrd_025627, Ccrd_024812, Ccrd_021326, Ccrd_007057, Ccrd_020904
Mixed, incl. Egg cell-secreted protein 1.1-1.5, and Determination of bilateral symmetry: Ccrd_001291, Ccrd_018529, Ccrd_025627, Ccrd_021326, Ccrd_020904
Endoplasmic reticulum calcium ion homeostasis, and Nicastrin: Ccrd_026513, Ccrd_021282, Ccrd_013233, Ccrd_009634, Ccrd_007367, Ccrd_023287
Mixed, incl. CRS1 / YhbY (CRM) domain, and HAT, C-terminal dimerisation domain: Ccrd_026395, Ccrd_026034, Ccrd_020825, Ccrd_007365, Ccrd_017647
Mixed, incl. Uncharacterised conserved protein UCP031088, alpha/beta hydrolase, At1g15070, and Protein FAM32A: Ccrd_008189, Ccrd_004254, Ccrd_001036, Ccrd_023467, Ccrd_017203, Ccrd_006711, Ccrd_004416, Ccrd_017322, Ccrd_025206, Ccrd_018887
Mixed, incl. Uncharacterised conserved protein UCP031088, alpha/beta hydrolase, At1g15070, and cGMP binding: Ccrd_004254, Ccrd_017203, Ccrd_006711, Ccrd_004416, Ccrd_018887
Mixed, incl. NGX6/PGAP6/MYMK, and peptidyl-L-cysteine S-palmitoylation: Ccrd_008934, Ccrd_021125, Ccrd_005379, Ccrd_002144, Ccrd_019890, Ccrd_016421, Ccrd_013424
Mixed, incl. Phytochelatin synthase, and Patellin: Ccrd_006540, Ccrd_005717, Ccrd_003035, Ccrd_017834, Ccrd_015897, Ccrd_011075, Ccrd_003301, Ccrd_004126, Ccrd_002841, Ccrd_019935
Mixed, incl. DNA replication-independent chromatin assembly, and poly(A)-specific ribonuclease activity: Ccrd_006540, Ccrd_005717, Ccrd_015897, Ccrd_003301, Ccrd_004126
Mostly uncharacterized, incl. Kinesin binding, and Polyprenol reductase: Ccrd_008508, Ccrd_008378, Ccrd_006808, Ccrd_023503, Ccrd_013582, Ccrd_011797, Ccrd_011796, Ccrd_006539, Ccrd_006433, Ccrd_022650, Ccrd_020872, Ccrd_013833
Mixed, incl. Neurobeachin, beta-propeller domain, and DUSP-like superfamily: Ccrd_006808, Ccrd_023503, Ccrd_011797, Ccrd_011796, Ccrd_006539, Ccrd_006433, Ccrd_022650
Mixed, incl. Cytochrome complex assembly, and Mitochondrial ribosome: Ccrd_026318, Ccrd_025747, Ccrd_025534, Ccrd_025004, Ccrd_024754, Ccrd_008972, Ccrd_008666, Ccrd_007679, Ccrd_006996, Ccrd_006546, Ccrd_006153, Ccrd_003779, Ccrd_003265, Ccrd_002584, Ccrd_001274, Ccrd_000617, Ccrd_000018, Ccrd_023356, Ccrd_022614, Ccrd_022480, Ccrd_020544, Ccrd_019349, Ccrd_018598, Ccrd_017789, Ccrd_016146, Ccrd_016000, Ccrd_015985, Ccrd_013881, Ccrd_013794, Ccrd_013432, Ccrd_013434, Ccrd_013372, Ccrd_013345, Ccrd_013082, Ccrd_012461, Ccrd_011265, Ccrd_026060, Ccrd_025061, Ccrd_008926, Ccrd_008924, Ccrd_004081, Ccrd_023437, Ccrd_011199, Ccrd_010927, Ccrd_009735, Ccrd_009665, Ccrd_022789, Ccrd_020729, Ccrd_013883
Mixed, incl. CASP-like protein 5, and Intramolecular lyase activity: Ccrd_025453, Ccrd_007948, Ccrd_003554, Ccrd_002288, Ccrd_001188, Ccrd_019070, Ccrd_016267, Ccrd_012676, Ccrd_010551, Ccrd_026002, Ccrd_006428, Ccrd_005386, Ccrd_020289, Ccrd_012107, Ccrd_010844, Ccrd_002667
Mixed, incl. Intramolecular lyase activity, and CASP-like protein 5: Ccrd_007948, Ccrd_003554, Ccrd_002288, Ccrd_001188, Ccrd_019070, Ccrd_012676, Ccrd_026002, Ccrd_005386, Ccrd_020289, Ccrd_012107, Ccrd_002667
Mixed, incl. Intramolecular lyase activity, and CASP-like protein 5: Ccrd_007948, Ccrd_002288, Ccrd_001188, Ccrd_026002, Ccrd_005386, Ccrd_020289
Mostly uncharacterized, incl. GDP-D-glucose phosphorylase activity, and Ribosomal protein S3, mitochondrial, plant: Ccrd_025747, Ccrd_025534, Ccrd_025004, Ccrd_008972, Ccrd_008666, Ccrd_007679, Ccrd_006996, Ccrd_006546, Ccrd_003779, Ccrd_003265, Ccrd_001274, Ccrd_000617, Ccrd_000018, Ccrd_022614, Ccrd_022480, Ccrd_017789, Ccrd_016146, Ccrd_016000, Ccrd_015985, Ccrd_013881, Ccrd_013794, Ccrd_013432, Ccrd_013434, Ccrd_013372, Ccrd_013082, Ccrd_012461, Ccrd_025061, Ccrd_008926, Ccrd_008924, Ccrd_004081, Ccrd_023437, Ccrd_011199, Ccrd_010927, Ccrd_009735, Ccrd_022789, Ccrd_020729, Ccrd_013883
Mixed, incl. Uncharacterized protein At4g06598-like, and Protein of unknown function DUF1639: Ccrd_025453, Ccrd_016267, Ccrd_010551, Ccrd_006428, Ccrd_010844
Mixed, incl. Granum assembly, and OBG-type GTPase: Ccrd_006518, Ccrd_000923, Ccrd_022253, Ccrd_020755, Ccrd_019772
Mixed, incl. Maltodextrin water dikinase, and Uncharacterised conserved protein UCP031088, alpha/beta hydrolase, At1g15070: Ccrd_004779, Ccrd_000270, Ccrd_019490, Ccrd_018272, Ccrd_016003, Ccrd_022076, Ccrd_000067
Mixed, incl. Ribosomal protein S3, mitochondrial, plant, and Mitochondrial ribosome: Ccrd_025747, Ccrd_025534, Ccrd_025004, Ccrd_008972, Ccrd_007679, Ccrd_006996, Ccrd_006546, Ccrd_003265, Ccrd_001274, Ccrd_000617, Ccrd_000018, Ccrd_022480, Ccrd_017789, Ccrd_016146, Ccrd_016000, Ccrd_015985, Ccrd_013881, Ccrd_013432, Ccrd_013372, Ccrd_013082, Ccrd_012461, Ccrd_025061, Ccrd_008926, Ccrd_008924, Ccrd_023437, Ccrd_010927, Ccrd_009735, Ccrd_022789, Ccrd_020729, Ccrd_013883
Mixed, incl. Somatic cell DNA recombination, and Digalactosyldiacylglycerol synthase 1/2: Ccrd_024110, Ccrd_019417, Ccrd_018121, Ccrd_017051, Ccrd_014434, Ccrd_010772, Ccrd_009894, Ccrd_023931, Ccrd_000869, Ccrd_025560, Ccrd_008889
Digalactosyldiacylglycerol synthase 1/2, and Glycosyl transferase, family 28, C-terminal: Ccrd_017051, Ccrd_014434, Ccrd_009894, Ccrd_025560, Ccrd_008889
Somatic cell DNA recombination, and Shu complex: Ccrd_019417, Ccrd_018121, Ccrd_010772, Ccrd_023931, Ccrd_000869
Mixed, incl. Response to aluminum ion, and NAC domain-containing protein SOG1-like: Ccrd_008202, Ccrd_007253, Ccrd_004420, Ccrd_018080, Ccrd_013627, Ccrd_012978, Ccrd_009465, Ccrd_025302, Ccrd_007534, Ccrd_003091, Ccrd_001607, Ccrd_001654, Ccrd_019249, Ccrd_017656, Ccrd_009455, Ccrd_007470
Mixed, incl. Response to aluminum ion, and NAC domain-containing protein SOG1-like: Ccrd_008202, Ccrd_007253, Ccrd_018080, Ccrd_009465, Ccrd_007534, Ccrd_003091, Ccrd_001607, Ccrd_019249, Ccrd_017656, Ccrd_009455, Ccrd_007470
Mixed, incl. Response to gamma radiation, and Ubiquitin-protein ligase E3A/B/C-like: Ccrd_008202, Ccrd_007253, Ccrd_009465, Ccrd_007534, Ccrd_001607, Ccrd_007470
Mixed, incl. Mitochondrial ribosome, and Ribosomal protein L35: Ccrd_025747, Ccrd_025004, Ccrd_008972, Ccrd_007679, Ccrd_003265, Ccrd_001274, Ccrd_000617, Ccrd_000018, Ccrd_022480, Ccrd_017789, Ccrd_016146, Ccrd_016000, Ccrd_015985, Ccrd_013432, Ccrd_013372, Ccrd_013082, Ccrd_012461, Ccrd_025061, Ccrd_008924, Ccrd_023437, Ccrd_010927, Ccrd_009735, Ccrd_022789, Ccrd_020729, Ccrd_013883
Mixed, incl. Histidine catabolism, and Macroautophagy: Ccrd_004420, Ccrd_013627, Ccrd_012978, Ccrd_025302, Ccrd_001654
Mixed, incl. Long-chain-alcohol O-fatty-acyltransferase activity, and Golgin subfamily A member 5: Ccrd_008985, Ccrd_008980, Ccrd_008749, Ccrd_006874, Ccrd_004650, Ccrd_001841, Ccrd_017116, Ccrd_012539, Ccrd_010796, Ccrd_010798, Ccrd_010797, Ccrd_010020, Ccrd_026471, Ccrd_019051, Ccrd_010511
